Regulon: 57477 targets
Species: Selaginella moellendorffii
Database: PlantRegMap
Method: promoter scan with the factor's binding motif, no further support

Genes with the motif in their promoter (1272):
100351, 100460, 100512, 100752, 100874, 100916, 101122, 101205, 101271, 102349, 102410, 102633, 102742, 103322, 103821, 103917, 104027, 104343, 104789, 105296, 105841, 105848, 105861, 106036, 106265,
106329, 106585, 107328, 107439, 107588, 107777, 108163, 109200, 109214, 109276, 109349, 109632, 109750, 109782, 109836, 110007, 110105, 110185, 110267, 110333, 110347, 110353, 110508, 110515, 110648,
110745, 111409, 111663, 111873, 111943, 112059, 112137, 112379, 112999, 113279, 113331, 113567, 113732, 113792, 113847, 114010, 114112, 115356, 115472, 115492, 115580, 115610, 115640, 116036, 116152,
116278, 11675, 116951, 117026, 117268, 117311, 117460, 117524, 118198, 118734, 118761, 118813, 118815, 119068, 119202, 119899, 120018, 120178, 120182, 121066, 121095, 121160, 121550, 121880, 12227,
122499, 123063, 123078, 123330, 123396, 123780, 123789, 123928, 124123, 124564, 125424, 125443, 125554, 125891, 126668, 126695, 126891, 126946, 127311, 129262, 130247, 130273, 131237, 131306, 131706,
131775, 13179, 132374, 132593, 132724, 133675, 134756, 135764, 135845, 135947, 136272, 137631, 137689, 137727, 137755, 137837, 137959, 138369, 138421, 138766, 138941, 139448, 139450, 139753, 140333,
141010, 142026, 142083, 143005, 143104, 143134, 143155, 143204, 143378, 143443, 143457, 144134, 144185, 144964, 145221, 145395, 145414, 145680, 145748, 145922, 146738, 146969, 147096, 149095, 149357,
149815, 150302, 151128, 151384, 151539, 152047, 152815, 152997, 153099, 153225, 153414, 154356, 154794, 155397, 156096, 156135, 156843, 156847, 156908, 158150, 15845, 159063, 159420, 15993, 160458,
161477, 163532, 163805, 164004, 164132, 164298, 164521, 164683, 164824, 165030, 165091, 165253, 165311, 165360, 165523, 165556, 165698, 166040, 16609, 166593, 166700, 166719, 166966, 167316, 167345,
167756, 167775, 167777, 168663, 169709, 169833, 169863, 169956, 170205, 170829, 170913, 170948, 171028, 171051, 171237, 171289, 171380, 172051, 172546, 172575, 172782, 172795, 173107, 173134, 173342,
173619, 174168, 174459, 17548, 175941, 176397, 177104, 177496, 177641, 177642, 177964, 178021, 178515, 178578, 178632, 178693, 17953, 17960, 179722, 179725, 180340, 180354, 180944, 18224, 183192,
183219, 183263, 183439, 183449, 184168, 184354, 185511, 185753, 185762, 185779, 186992, 19563, 20205, 22115, 227321, 227399, 227655, 227659, 228015, 228080, 228144, 228159, 228194, 228503, 228505,
228506, 228916, 229055, 229065, 229524, 229806, 229997, 230014, 230142, 230143, 230239, 230271, 230657, 230708, 230713, 230853, 231100, 231162, 231244, 231529, 232047, 232150, 232980, 233518, 233534,
233613, 233668, 233669, 233681, 234158, 234182, 234271, 234638, 234639, 23468, 234778, 235006, 235312, 235392, 235888, 236221, 24801, 25349, 25384, 25834, 266739, 266783, 266832, 26754, 267587,
267596, 267636, 267662, 267976, 268058, 268189, 268258, 268420, 26871, 268757, 26900, 269483, 270176, 270259, 270356, 270443, 270706, 270732, 270916, 270937, 271239, 271275, 271333, 271415, 271535,
271586, 271917, 271925, 271954, 27874, 29371, 31646, 3309, 33215, 33326, 33876, 34203, 34350, 34491, 35487, 35818, 35907, 37475, 37658, 38785, 39026, 39198, 39369, 402057, 402278,
402397, 402398, 402470, 402485, 402495, 402661, 402777, 402869, 402927, 402968, 402996, 403006, 403061, 403218, 403249, 403289, 403330, 403378, 403442, 403495, 403553, 403606, 403665, 403674, 403682,
403683, 403736, 403737, 403762, 403769, 403804, 403897, 403900, 403901, 403971, 404054, 404072, 404176, 404205, 404255, 404271, 404285, 404338, 404359, 404362, 404364, 404439, 404454, 404455, 404456,
404459, 404508, 404548, 404572, 404596, 404615, 404643, 404644, 404708, 404718, 404739, 404767, 404784, 404785, 404832, 404913, 404991, 405008, 405022, 405344, 405427, 405484, 405518, 405568, 405593,
405623, 405761, 405769, 405777, 405815, 405817, 405921, 405988, 406098, 406496, 406520, 406528, 406603, 406619, 406657, 406708, 406752, 406758, 406795, 406865, 406886, 406969, 406990, 407069, 407101,
407120, 407124, 407147, 407241, 407281, 407283, 407302, 407304, 407315, 407336, 407386, 407440, 407529, 407542, 407595, 407648, 407722, 407772, 407774, 407780, 407781, 407782, 407808, 407883, 407915,
407923, 407927, 407928, 408, 408081, 408106, 408223, 408385, 408475, 408631, 408648, 408652, 409069, 409080, 409104, 409236, 409244, 409411, 409460, 409485, 409535, 409669, 409804, 409811, 409853,
409856, 409908, 409964, 410197, 410325, 410336, 410437, 410471, 410488, 410579, 410614, 410747, 410796, 410905, 410981, 411029, 411066, 411068, 411142, 411167, 411169, 411189, 411384, 411519, 411520,
411594, 411694, 411741, 411742, 411775, 411796, 411974, 412047, 412060, 412077, 412250, 412251, 412333, 412334, 412359, 412518, 412519, 412554, 412557, 412568, 412760, 412790, 412812, 412837, 412838,
412841, 412952, 413235, 413341, 413389, 413425, 413451, 413555, 413623, 413635, 413639, 413649, 413650, 413715, 413868, 413898, 413911, 413961, 414023, 414071, 414113, 414133, 414166, 414202, 414481,
414555, 414563, 414572, 414628, 415073, 415080, 415086, 415181, 415441, 415641, 415743, 41586, 415906, 415992, 416079, 416087, 416164, 416327, 416377, 416389, 416417, 416426, 416473, 416794, 416820,
416830, 416844, 416877, 416929, 416930, 416949, 416972, 417095, 417169, 417271, 417304, 417526, 417546, 417553, 417560, 417629, 417634, 417729, 417771, 417783, 417794, 417803, 417832, 417958, 417966,
417967, 417968, 418051, 418316, 418321, 418336, 418436, 418481, 418494, 418536, 418679, 418702, 418723, 418727, 418816, 418819, 418823, 418891, 419005, 419050, 419198, 419253, 419327, 419332, 419378,
419387, 419405, 419485, 419533, 419538, 419634, 419679, 419927, 419965, 420042, 420046, 420089, 420091, 420143, 420289, 420344, 420395, 42040, 420471, 420552, 420626, 420634, 420781, 420856, 420890,
420982, 421160, 421170, 421236, 421284, 421299, 421301, 421303, 421349, 421387, 421599, 421643, 421706, 421761, 421768, 421823, 421845, 421866, 422139, 422213, 422356, 422485, 422513, 422523, 422943,
423009, 423082, 423115, 423262, 423400, 42348, 423699, 423800, 423861, 423863, 423941, 423956, 423971, 424030, 424145, 424213, 424533, 424565, 424595, 424604, 424621, 424716, 424726, 424759, 424776,
424806, 424809, 424999, 425089, 425175, 425479, 425731, 425843, 425847, 425914, 425987, 426198, 426435, 426482, 426502, 426545, 426581, 426866, 427006, 427030, 427481, 427485, 427540, 427596, 427612,
427800, 427937, 428016, 428039, 428228, 428241, 428242, 428276, 428297, 428312, 428348, 428406, 428451, 428497, 428499, 428550, 428609, 428610, 428640, 428911, 429070, 429298, 429299, 429392, 429439,
429444, 429480, 429492, 429705, 429779, 429971, 429972, 429974, 429975, 429976, 429977, 429978, 429979, 429980, 429981, 429982, 429983, 429984, 429997, 430005, 430009, 430064, 430219, 430471, 430777,
430858, 430859, 430931, 430940, 431041, 431055, 431330, 431594, 431628, 431703, 431801, 431906, 431908, 431934, 432342, 432427, 432465, 432476, 432483, 437283, 437319, 437404, 437414, 437421, 437454,
437498, 437513, 437563, 437625, 437721, 437722, 437787, 437797, 437802, 437865, 437889, 437890, 438154, 438224, 438238, 438279, 438289, 438305, 438368, 438508, 438529, 438544, 438553, 438626, 438638,
438863, 438869, 438952, 439148, 439159, 439175, 439188, 439294, 439306, 439439, 439509, 439518, 439559, 439578, 439683, 439685, 440000, 440179, 440210, 440228, 440233, 440339, 440375, 440382, 440446,
440453, 440550, 440557, 440617, 440732, 440786, 440817, 440818, 440881, 440891, 440909, 440944, 440969, 441094, 441295, 441511, 441572, 441581, 441670, 441719, 441825, 441883, 441903, 441992, 442062,
442072, 442173, 442211, 442222, 442408, 442588, 442655, 442699, 442703, 442726, 442879, 442891, 443125, 443224, 443282, 443317, 443337, 443463, 443608, 443679, 444096, 444114, 444170, 444186, 444317,
444332, 444379, 444397, 444452, 444503, 444505, 444506, 444508, 444560, 444629, 444809, 444887, 445010, 445019, 445106, 445321, 445375, 445573, 445668, 446032, 446042, 446063, 446402, 446428, 446494,
446843, 446935, 447133, 447679, 447922, 448181, 448423, 448455, 448523, 448578, 448595, 448841, 448970, 449146, 449338, 45495, 47017, 48533, 48688, 48885, 49779, 5023, 50676, 509, 5172,
5251, 53859, 54256, 54760, 54771, 54787, 54857, 57446, 58287, 58495, 5873, 58751, 59146, 59179, 59259, 59588, 59774, 59905, 59958, 60484, 60593, 61513, 62260, 626, 63103,
63437, 63817, 63938, 64073, 64169, 65001, 65166, 65369, 65904, 66389, 66840, 66841, 67136, 6722, 67418, 67823, 68183, 68563, 68710, 68956, 69757, 69881, 70068, 7007, 70503,
71087, 71699, 7193, 72439, 73068, 73108, 73111, 73112, 73116, 73117, 73552, 73640, 73652, 73697, 73713, 74098, 74124, 74186, 74205, 74321, 74353, 7445, 74468, 74491, 74528,
74706, 74749, 74823, 74927, 74977, 75099, 75178, 75211, 75218, 75335, 75567, 75592, 75600, 75660, 75757, 75998, 76001, 76096, 76314, 76400, 76771, 76776, 76950, 76976, 76981,
77185, 77292, 77297, 7735, 77537, 77566, 77588, 77589, 77651, 77790, 77830, 77859, 77895, 77968, 78179, 78217, 78332, 78488, 78512, 78591, 78760, 78784, 79117, 79168, 79202,
79368, 79462, 79877, 79880, 79889, 79954, 80078, 80139, 80187, 80577, 80611, 80669, 80688, 81096, 81161, 81184, 81196, 81258, 81343, 81847, 81884, 81908, 8199, 82002, 82024,
82218, 82329, 82477, 82712, 83360, 83417, 83688, 83934, 84100, 84118, 84137, 84682, 84710, 84735, 84969, 85032, 85054, 85158, 85179, 85223, 85254, 85264, 85320, 85351, 85568,
85593, 86048, 86129, 88102, 88625, 88712, 88718, 88989, 8923, 89246, 89261, 89330, 89459, 89558, 89633, 89860, 89861, 89901, 89942, 90259, 90284, 90314, 90358, 90666, 90705,
90722, 90998, 91092, 91570, 91574, 92007, 92089, 92201, 92278, 92471, 92738, 92777, 93021, 93081, 93085, 93321, 93442, 93661, 93705, 93893, 94233, 94262, 94541, 94768, 94780,
95125, 96166, 96403, 96489, 96626, 97030, 97180, 97475, 97633, 97896, 98012, 98177, 98349, 98401, 98426, 98697, 98813, 98963, 99026, 99030, 99040, 99936
